Organism: Williamsia sterculiae. Proteins placed by automatic annotation (unreviewed entries).

Member: 3-hydroxyacyl-CoA dehydrogenase (EC 1.1.1.35). Genes: SAMN05445060_0022 (A0A1N7CBK7)
  a (3S)-3-hydroxyacyl-CoA + NAD(+) = a 3-oxoacyl-CoA + NADH + H(+) [RHEA:22432]
Other members. Genes: SAMN05445060_2057 (A0A1N7FGV7)

Pathway: fatty acid beta-oxidation (lipid metabolism) in Williamsia sterculiae.
